Pentose and glucuronate interconversions in Aliivibrio sp.
Subsystem of Aliivibrio_sp__S50_bc45__testmultiplegenomes_RAST_fbamodel_SEED_model (TheMEMOLab/SalmonMicrobialGenomeAtlas_SMGA), a genome-scale metabolic model of Aliivibrio sp.. It holds 9 reactions and 8 genes.
The model file names no subsystems; reactions are grouped by the subsystem or pathway that their identifiers have in BiGG, VMH, KEGG or MetaCyc, so a group may be only a fragment of its pathway.

- 5-Dehydro-4-deoxy-D-glucuronate ⇌ 2,5-Diketo-3-deoxy-D-gluconate in the cytosol_0. 5-Dehydro-4-deoxy-D-glucuronate ketol-isomerase (EC 5.3.1.17), encoded by Aliivibrio_sp._S50_bc45__testmultiplegenomes.RAST.CDS.3806.
- NAD + 2-keto-3-deoxygluconate ⇌ NADH + H+ + 2,5-Diketo-3-deoxy-D-gluconate in the cytosol_0. 2-Dehydro-3-deoxy-D-gluconate:NAD+ 5-oxidoreductase (EC 1.1.1.125, 1.1.1.127), encoded by Aliivibrio_sp._S50_bc45__testmultiplegenomes.RAST.CDS.3811.
- UTP + Glucose-1-phosphate → PPi + UDP-glucose in the cytosol_0. UTP:alpha-D-glucose-1-phosphate uridylyltransferase (EC 2.7.7.9), encoded by Aliivibrio_sp._S50_bc45__testmultiplegenomes.RAST.CDS.182.
- H2O + 2 NAD + UDP-glucose ⇌ 2 NADH + 3 H+ + UDPglucuronate in the cytosol_0. UDP glucose NAD plus 6 oxidoreductase (EC 1.1.1.22), encoded by Aliivibrio_sp._S50_bc45__testmultiplegenomes.RAST.CDS.699 or Aliivibrio_sp._S50_bc45__testmultiplegenomes.RAST.CDS.717.
- D-Galacturonate ⇌ D-Tagaturonate in the cytosol_0. D Galacturonate aldose ketose isomerase (EC 5.3.1.12), encoded by Aliivibrio_sp._S50_bc45__testmultiplegenomes.RAST.CDS.3979.
- galacturonate ⇌ D-Tagaturonate in the cytosol_0. D-Galacturonate aldose-ketose-isomerase (EC 5.3.1.12), encoded by Aliivibrio_sp._S50_bc45__testmultiplegenomes.RAST.CDS.3979.
- NAD + D-Mannonate ⇌ NADH + H+ + D-Fructuronate in the cytosol_0. D-Mannonate:NAD+ 5-oxidoreductase (EC 1.1.1.57), encoded by Aliivibrio_sp._S50_bc45__testmultiplegenomes.RAST.CDS.3978.
- Glucuronate ⇌ D-Fructuronate in the cytosol_0. D glucuronate aldose ketose isomerase (EC 5.3.1.12), encoded by Aliivibrio_sp._S50_bc45__testmultiplegenomes.RAST.CDS.3979.
- D-Mannonate → H2O + 2-keto-3-deoxygluconate in the cytosol_0. D-mannonate hydro-lyase (EC 4.2.1.8), encoded by Aliivibrio_sp._S50_bc45__testmultiplegenomes.RAST.CDS.3977.